Organism: Carica papaya. PlantSEED functional roles with their genes and reactions; genes were assigned by protein similarity to curated Arabidopsis enzymes.

Isopentenyl-diphosphate delta-isomerase (EC 5.3.3.2)
  genes: evm.model.supercontig_1105.3
  Isopentenyldiphosphate <=> DMAPP
Geranyl-diphosphate synthase (EC 2.5.1.1)
  genes: evm.model.supercontig_27.210, evm.TU.contig_47384.1, evm.model.supercontig_17.47
  Isopentenyldiphosphate + DMAPP => PPi + Geranyldiphosphate
Farnesyl-diphosphate synthase (EC 2.5.1.10)
  genes: evm.model.supercontig_27.210
  Isopentenyldiphosphate + Geranyldiphosphate => PPi + Farnesyldiphosphate
Geranylgeranyl pyrophosphate synthetase (EC 2.5.1.29)
  genes: evm.model.supercontig_158.18, evm.model.supercontig_116.45, evm.model.supercontig_20.129
  Isopentenyldiphosphate + Farnesyldiphosphate => PPi + Geranylgeranyl diphosphate

PlantSEED subsystem: Geranylgeranyldiphosphate biosynthesis.
Class: Cofactors
MetaCyc pathways covered: geranylgeranyl diphosphate biosynthesis; trans, trans-farnesyl diphosphate biosynthesis